Organism: Daucus carota
Source: MapMan bin assignment (PLAZA 5.0)

Monoacylglycerol (10):
DCAR_025915, DCAR_005792, DCAR_015232, DCAR_027689, DCAR_002835, DCAR_030160, DCAR_028119, DCAR_017192, DCAR_027690, DCAR_018330

Subgroup 2 (22):
DCAR_001418, DCAR_001651, DCAR_001819, DCAR_004523, DCAR_004524, DCAR_004525, DCAR_004526, DCAR_004527, DCAR_010887, DCAR_010888, DCAR_010889, DCAR_010890, DCAR_011316, DCAR_013626, DCAR_015091, DCAR_019739, DCAR_020527, DCAR_021130, DCAR_021131, DCAR_021776, DCAR_021983, DCAR_026434

MapMan bin: Lipid metabolism > lipid degradation > triacylglycerol lipase activities
Identifier: 5.7.1
Parent bin: Lipid metabolism > lipid degradation
Child terms with annotated genes: Lipid metabolism > lipid degradation > triacylglycerol lipase activities > monoacylglycerol lipase (10); Lipid metabolism > lipid degradation > triacylglycerol lipase activities > diacyl-/triacylglycerol lipase activities (22)
